Tetrahydrofolate biosynthesis in Candidatus Syntrophocurvum alkaliphilum

Class: Cofactor biosynthesis. Proteins placed by automatic annotation (unreviewed entries).

Sub-pathway: 2-amino-4-hydroxy-6-hydroxymethyl-7,8-dihydropteridine diphosphate from 7,8-dihydroneopterin triphosphate
Step 3 of 4: dihydroneopterin aldolase (EC 4.1.2.25). Genes: SYNTR_1918 (A0A6I6DDA2)
  7,8-dihydroneopterin = 6-hydroxymethyl-7,8-dihydropterin + glycolaldehyde [RHEA:10540]
Step 4 of 4: 2-amino-4-hydroxy-6-hydroxymethyldihydropteridine diphosphokinase (EC 2.7.6.3). Genes: SYNTR_1917 (A0A6I6DMT0)
  6-hydroxymethyl-7,8-dihydropterin + ATP = (7,8-dihydropterin-6-yl)methyl diphosphate + AMP + H(+) [RHEA:11412]

Sub-pathway: 7,8-dihydrofolate from 2-amino-4-hydroxy-6-hydroxymethyl-7,8-dihydropteridine diphosphate and 4-aminobenzoate
Step 1 of 2: dihydropteroate synthase (EC 2.5.1.15). Genes: SYNTR_1919 (A0A6I6DHE3)
  (7,8-dihydropterin-6-yl)methyl diphosphate + 4-aminobenzoate = 7,8-dihydropteroate + diphosphate [RHEA:19949]
